Urate degradation in Teratosphaeria nubilosa

Class: Purine metabolism. Proteins placed by automatic annotation (unreviewed entries).

Sub-pathway: (S)-allantoin from urate
Step 1 of 3: factor independent urate hydroxylase (EC 1.7.3.3). Genes: EJ03DRAFT_329430 (A0A6G1L4I0)
  urate + O2 + H2O = 5-hydroxyisourate + H2O2 [RHEA:21368]
